Organism: Salegentibacter mishustinae F1, genome GCF_020310005.1 (Bacteroidota); 6 of 7 orthologous groups of one pathway present.

- NqrA, Na+-transporting NADH:ubiquinone oxidoreductase, subunit NqrA (COG1726; EC 7.2.1.1): LDL76_RS09165 (WP_225571483.1, 447 aa)
- NqrB, Na+-transporting NADH:ubiquinone oxidoreductase, subunit NqrB (COG1805; EC 7.2.1.1): LDL76_RS09170 (WP_225571484.1, 398 aa)
- NqrC, Na+-transporting NADH:ubiquinone oxidoreductase, subunit NqrC (COG2869; EC 7.2.1.1): LDL76_RS09175 (WP_225571485.1, 247 aa)
- NqrD, Na+-transporting NADH:ubiquinone oxidoreductase, subunit NqrD (COG1347; EC 7.2.1.1): LDL76_RS09180 (WP_070054632.1, 248 aa)
- NqrE, Na+-transporting NADH:ubiquinone oxidoreductase, subunit NqrE (COG2209; EC 7.2.1.1): LDL76_RS09185 (WP_225571486.1, 204 aa)
- NqrF, Na+-transporting NADH:ubiquinone oxidoreductase, subunit NqrF (COG2871; EC 7.2.1.1): LDL76_RS09190 (WP_225571487.1, 428 aa)
Not found in this genome: NqrM (COG2991)

Pathway or system: Na+-translocating NADH dehydrogenase.
